EMBL GEMs Shewanella amazonensis SB2B: Nucleotides
Organism: Shewanella amazonensis SB2B
3 reactions and 3 genes.
The model file names no subsystems; reactions are grouped by the subsystem or pathway that their identifiers have in BiGG, VMH, KEGG or MetaCyc, so a group may be only a fragment of its pathway.

reaction | equation | compartment | EC | gene rule | PMID
CPK1: Adenylate kinase | CMP + CTP ⇌ 2 CDP | cytosol | - | WP_011759431.1 | -
CYTK2_1: Adenylate kinase | CTP + DCMP ⇌ CDP + DCDP | cytosol | - | WP_011759431.1 | -
SADT: Sulfate adenylyltransferase | ATP + H+ + Sulfate → Adenosine 5'-phosphosulfate + Diphosphate | cytosol | 2.7.7.4 | WP_011760998.1 and WP_011760999.1 | -

Genes: WP_011759431.1, WP_011760998.1, WP_011760999.1